Organism: Maritalea mobilis. Proteins placed by automatic annotation (unreviewed entries).

Sub-pathway: UMP from uracil
Step 1 of 1: uracil phosphoribosyltransferase (EC 2.4.2.9). Genes: upp (ATL17_2316, A0A4R6VKV6)
  UMP + diphosphate = 5-phospho-alpha-D-ribose 1-diphosphate + uracil [RHEA:13017]

Pathway: UMP biosynthesis via salvage pathway (pyrimidine metabolism) in Maritalea mobilis.
